Organism: Carpinus fangiana
Source: MapMan bin assignment (PLAZA 5.0)

Genes assigned to this bin (4):
Cfa002100, Cfa003234, Cfa007912, Cfa014322

MapMan bin: Solute transport > carrier-mediated transport > MFS superfamily > SP family > hexose transporter (SGB/GlcT)
Identifier: 24.2.2.1.1
Parent bin: Solute transport > carrier-mediated transport > MFS superfamily > SP family
